CYP307A (Cytochrome P450 307a1, spo, UniProt Q9VRM7)

Organism: Drosophila melanogaster
EC: 1.14.-.-

Function
Required for correct development of the embryonic midline glial cells which are necessary for the formation of distinct segmental commissures.

Reactions catalysed
7-Dehydrocholesterol => Diketol